Bacillus subtilis ge25

Carbohydrate-active enzymes of this genome, by CAZy family (locus or protein name [GenBank protein]).
Taxonomy ID: 1423
Lineage: cellular organisms; Bacteria; Bacillati; Bacillota; Bacilli; Caryophanales; Bacillaceae; Bacillus; group; Bacillus subtilis
Glycoside Hydrolases (GH) in 36 proteins; GlycosylTransferases (GT) in 25 proteins; Polysaccharide Lyases (PL) in 6 proteins; Carbohydrate Esterases (CE) in 8 proteins; Carbohydrate-Binding Modules (CBM) in 15 proteins

GH1
  CD007_03175 [ASB98405.1]
  CD007_20005 [ASC01491.1]
  CD007_01950 [ASB98190.1]
GH4
  CD007_19655 [ASC01426.1]
GH11
  CD007_10075 [ASB99670.1]
GH13
  CD007_04160 (TreC) [ASB98580.1]
GH13+CBM26
  CD007_01755 [ASB98155.1]
GH16
  CD007_19920 [ASC01477.1]
GH18
  CD007_07380 (fragment) [ASB99168.1]
  CD007_07385 (fragment) [ASC01725.1]
GH23
  CD007_10235 [ASB99689.1]
  CD007_06160 [ASC01712.1]
GH26
  CD007_03195 [ASB98409.1]
GH30
  CD007_09665 [ASB99596.1]
GH32
  CD007_19360 [ASC01373.1]
  CD007_17445 [ASC01018.1]
GH32+CBM66
  CD007_13435 [ASC00291.1]
GH42
  CD007_17280 [ASC00988.1]
  CD007_03800 [ASB98511.1]
GH43
  CD007_20055 [ASC01498.1]
  CD007_14380 [ASC00470.1]
GH43+CBM6
  CD007_09670 [ASB99597.1]
GH43+CBM91
  CD007_09350 [ASB99539.1]
GH46
  CD007_13360 [ASC00276.1]
GH51
  CD007_14335 [ASC00462.1]
  CD007_14215 [ASC01783.1]
GH53
  CD007_17275 [ASC00987.1]
GH65
  CD007_17495 [ASC01027.1]
GH68
  CD007_17440 [ASC01017.1]
GH73
  CD007_15665 [ASC00690.1]
GH105
  CD007_03760 [ASB98503.1]
  CD007_15050 [ASC00597.1]
GH171
  CD007_01070 [ASB98033.1]
GT1
  CD007_03115 [ASB98394.1]
GT2
  CD007_03915 [ASB98532.1]
  CD007_18035 [ASC01125.1]
  CD007_06905 [ASB99078.1]
  CD007_18095 [ASC01135.1]
  CD007_18065 [ASC01130.1]
  CD007_17355 [ASC01001.1]
  CD007_19330 [ASC01367.1]
  CD007_02415 [ASB98276.1]
GT4
  CD007_18070 [ASC01131.1]
  CD007_17995 [ASC01823.1]
  CD007_17375 [ASC01005.1]
  CD007_17385 [ASC01007.1]
  CD007_15440 [ASC00671.1]
  CD007_18020 [ASC01123.1]
GT8
  CD007_19565 [ASC01409.1]
GT28
  CD007_10735 [ASB99785.1]
GT51
  CD007_05400 [ASB98798.1]
  CD007_10950 [ASB99824.1]
GT119
  CD007_19400 [ASC01380.1]
  CD007_08120 [ASB99307.1]
  CD007_07935 [ASB99272.1]
GT122
  CD007_17370 [ASC01004.1]
GTnc
  CD007_03920 [ASB98533.1]
  CD007_19260 [ASC01353.1]
PL1
  CD007_04040 [ASB98556.1]
  CD007_09970 [ASB99652.1]
PL3
  CD007_17695 [ASC01065.1]
PL9
  CD007_18505 [ASC01211.1]
PL11
  CD007_03785 [ASB98508.1]
PL26
  CD007_03805 [ASB98512.1]
CE4
  CD007_04240 (PdaA) [ASB98596.1]
  CD007_05160 [ASB98752.1]
  CD007_00925 (PdaB) [ASB98025.1]
CE7
  CD007_01825 [ASB98168.1]
CE9
  CD007_17725 (NagA) [ASC01071.1]
CE12
  CD007_19945 [ASC01482.1]
  CD007_03770 [ASB98505.1]
  CD007_03795 [ASB98510.1]
CBM34+GH13
  CD007_17520 [ASC01032.1]
CBM48+GH13
  CD007_15475 (GlgB) [ASC00678.1]
CBM50
  CD007_07375 [ASB99167.1]
  CD007_07370 [ASB99166.1]
  CD007_06660 [ASB99029.1]
  CD007_06800 [ASB99057.1]
  CD007_06865 [ASB99070.1]
  CD007_14000 [ASC00399.1]
  CD007_11300 [ASB99889.1]
CBM50+CBM50
  CD007_10275 [ASB99697.1]
CBM50+CBM50+GH18
  CD007_00110 [ASB97884.1]